One subsystem of EMBL GEMs Aminobacter aminovorans KCTC 2477, a genome-scale metabolic model of Aminobacter aminovorans KCTC 2477: 14 reactions and 13 genes.
The model file names no subsystems; reactions are grouped by the subsystem or pathway that their identifiers have in BiGG, VMH, KEGG or MetaCyc, so a group may be only a fragment of its pathway.

- Sedoheptulose 1,7-bisphosphate <-> Dihydroxyacetone phosphate + D-Erythrose 4-phosphate in the cytosol. Sedoheptulose 1,7-bisphosphate D-glyceraldehyde-3-phosphate-lyase (EC 4.1.2.13), no gene assigned.
- Glyceraldehyde 3-phosphate + Sedoheptulose 7-phosphate <-> D-Erythrose 4-phosphate + D-Fructose 6-phosphate in the cytosol. Transaldolase (EC 2.2.1.2), encoded by WP_067956544.1.
- D-Erythrose 4-phosphate + D-Xylulose 5-phosphate <-> D-Fructose 6-phosphate + Glyceraldehyde 3-phosphate in the cytosol. Transketolase (EC 2.2.1.1), encoded by WP_067957181.1 or (WP_067969976.1 and WP_067969979.1).
- Alpha-D-Ribose 5-phosphate + D-Xylulose 5-phosphate <-> Glyceraldehyde 3-phosphate + Sedoheptulose 7-phosphate in the cytosol. Transketolase (EC 2.2.1.1), encoded by WP_067957181.1 or (WP_067969976.1 and WP_067969979.1).
- D-Glucose 6-phosphate + NADP+ <-> 6-phospho-D-glucono-1,5-lactone + H+ + NADPH in the cytosol. Glucose 6-phosphate dehydrogenase (EC 1.1.1.49), encoded by WP_067965256.1.
- 6-phospho-D-glucono-1,5-lactone + H2O -> 6-Phospho-D-gluconate + H+ in the cytosol. 6-phosphogluconolactonase (EC 3.1.1.31), encoded by WP_067965258.1.
- 6-Phospho-D-gluconate -> 2-Dehydro-3-deoxy-D-gluconate 6-phosphate + H2O in the cytosol. 6-phosphogluconate dehydratase (EC 4.2.1.12), encoded by WP_067965260.1.
- 2-Dehydro-3-deoxy-D-gluconate 6-phosphate -> Glyceraldehyde 3-phosphate + Pyruvate in the cytosol. 2-dehydro-3-deoxy-phosphogluconate aldolase (EC 4.1.2.55), encoded by WP_067958411.1.
- 6-Phospho-D-gluconate + NADP+ -> CO2 + NADPH + D-Ribulose 5-phosphate in the cytosol. Phosphogluconate dehydrogenase (EC 1.1.1.44), encoded by WP_067954967.1.
- D-Ribulose 5-phosphate <-> D-Xylulose 5-phosphate in the cytosol. Ribulose 5-phosphate 3-epimerase (EC 5.1.3.1), encoded by WP_067955269.1.
- Alpha-D-Ribose 5-phosphate <-> D-Ribulose 5-phosphate in the cytosol. Ribose-5-phosphate isomerase (EC 5.3.1.6), encoded by WP_067961292.1.
- D-Glucose 6-phosphate <-> Beta D glucose 6 phosphate in the cytosol. Glucose 6 phosphate isomerase (EC 5.3.1.9), encoded by WP_067967120.1.
- NADP+ + Beta D glucose 6 phosphate -> 6-phospho-D-glucono-1,5-lactone + H+ + NADPH in the cytosol. Beta-D-Glucose-6-phosphate NADP+ 1-oxoreductase (EC 1.1.1.49), encoded by WP_067965256.1.
- H2O + Sedoheptulose 1,7-bisphosphate -> Phosphate + Sedoheptulose 7-phosphate in the cytosol. Sedoheptulose-bisphosphatase (EC 3.1.3.37), encoded by WP_067961708.1.

Genes: WP_067958411.1, WP_067965260.1, WP_067965256.1, WP_067967120.1, WP_067954967.1, WP_067965258.1, WP_067955269.1, WP_067961292.1, WP_067961708.1, WP_067956544.1, WP_067957181.1, WP_067969976.1, WP_067969979.1

Subsystem: Pentose phosphate pathway